EMBL GEMs Izhakiella capsodis N6PO6: Murein Biosynthesis
Organism: Izhakiella capsodis N6PO6
12 reactions and 10 genes.
The model file names no subsystems; reactions are grouped by the subsystem or pathway that their identifiers have in BiGG, VMH, KEGG or MetaCyc, so a group may be only a fragment of its pathway.

1. Murein D,D-carboxypeptidase (murein5p3p) (periplasm) (MDDCP5pp), EC 3.4.16.4
   H2O + Two linked disacharide pentapeptide and tripeptide murein units (uncrosslinked, middle of chain) -> D-Alanine + Two linked disacharide tetrapeptide and tripeptide murein units (uncrosslinked, middle of chain)  (periplasm)
   Genes: WP_092873848.1 or WP_092877272.1 or WP_092879416.1 or WP_092879622.1

2. Murein L,D-carboxypeptidase (murein4p3p) (periplasm) (MLDCP2Bpp), EC 3.4.17.13
   H2O + Two linked disacharide tetrapeptide and tripeptide murein units (uncrosslinked, middle of chain) -> D-Alanine + Two linked disacharide tripeptide murein units (uncrosslinked, middle of chain)  (periplasm)

3. Murein polymerizing transglycosylase (MPTG)
   2 Undecaprenyl-diphospho-N-acetylmuramoyl-(N-acetylglucosamine)-L-ala-D-glu-meso-2,6-diaminopimeloyl-D-ala-D-ala [cytosol] -> 2 H+ [cytosol] + 2 Undecaprenyl diphosphate [cytosol] + Two linked disacharide pentapeptide murein units (uncrosslinked, middle of chain) [periplasm]
   Genes: WP_092876292.1 or WP_092878231.1 or (WP_092874157.1 and WP_092876292.1) or (WP_092874157.1 and WP_092878231.1)

4. Murein crosslinking transpeptidase 1A:(A2pm->D-ala) (periplasm) (MCTP1App)
   Two linked disacharide pentapeptide murein units (uncrosslinked, middle of chain) -> D-Alanine + Two disacharide linked murein units, pentapeptide crosslinked tetrapeptide (A2pm->D-ala) (middle of chain)  (periplasm)
   Genes: WP_092876292.1 or WP_092876403.1 or WP_092878231.1 or WP_092879628.1

5. Murein D,D-carboxypeptidase (murein5px4p) (periplasm) (MDDCP1pp), EC 3.4.16.4
   H2O + Two disacharide linked murein units, pentapeptide crosslinked tetrapeptide (A2pm->D-ala) (middle of chain) -> D-Alanine + Two disacharide linked murein units, tetrapeptide corsslinked tetrapeptide (A2pm->D-ala) (middle of chain)  (periplasm)
   Genes: WP_092873848.1 or WP_092877272.1 or WP_092879416.1 or WP_092879622.1

6. Murein L,D-carboxypeptidase (murein5px4p) (periplasm) (MLDCP1App), EC 3.4.17.13
   H2O + Two disacharide linked murein units, pentapeptide crosslinked tetrapeptide (A2pm->D-ala) (middle of chain) -> D-Alanyl-D-alanine + Two disacharide linked murein units, tripeptide crosslinked tetrapeptide (A2pm->D-ala) (middle of chain)  (periplasm)

7. Murein crosslinking transpeptidase 1B:(A2pm->A2pm) (periplasm) (MCTP1Bpp)
   Two linked disacharide pentapeptide murein units (uncrosslinked, middle of chain) -> D-Alanyl-D-alanine + Two disacharide linked murein units, pentapeptide corsslinked tripeptide (A2pm->A2pm) (middle of chain)  (periplasm)
   Genes: WP_092876292.1 or WP_092878231.1

8. Murein D,D-carboxypeptidase (murein5p5p) (periplasm) (MDDCP3pp), EC 3.4.16.4
   H2O + Two linked disacharide pentapeptide murein units (uncrosslinked, middle of chain) -> D-Alanine + Two linked disacharide pentapeptide and tetrapeptide murein units (uncrosslinked, middle of chain)  (periplasm)
   Genes: WP_092873848.1 or WP_092877272.1 or WP_092879416.1 or WP_092879622.1

9. Murein D,D-carboxypeptidase (murein5p4p) (periplasm) (MDDCP4pp), EC 3.4.16.4
   H2O + Two linked disacharide pentapeptide and tetrapeptide murein units (uncrosslinked, middle of chain) -> D-Alanine + Two linked disacharide tetrapeptide murein units (uncrosslinked, middle of chain)  (periplasm)
   Genes: WP_092873848.1 or WP_092877272.1 or WP_092879416.1 or WP_092879622.1

10. Murein polymerizing transglycosylase 2 (three linked units) (MPTG2)
   Undecaprenyl-diphospho-N-acetylmuramoyl-(N-acetylglucosamine)-L-ala-D-glu-meso-2,6-diaminopimeloyl-D-ala-D-ala [cytosol] + Two linked disacharide pentapeptide murein units (uncrosslinked, middle of chain) [periplasm] -> H+ [cytosol] + Undecaprenyl diphosphate [cytosol] + Three linked disacharide pentapeptide murein units (uncrosslinked, middle of chain) [periplasm]
   Genes: WP_092876292.1 or WP_092877144.1 or WP_092878231.1 or (WP_092874157.1 and WP_092876292.1) or (WP_092874157.1 and WP_092878231.1)

11. Murein crosslinking transpeptidase 1A:(A2pm->D-ala) (periplasm) (MCTP2App)
   Three linked disacharide pentapeptide murein units (uncrosslinked, middle of chain) -> 2 D-Alanine + Three disacharide linked murein units (pentapeptide crosslinked tetrapeptide (A2pm->D-ala) tetrapeptide corsslinked tetrapeptide (A2pm->D-ala)) (middle of chain)  (periplasm)
   Genes: WP_092876292.1 or WP_092876403.1 or WP_092878231.1 or WP_092879628.1

12. Murein D,D-carboxypeptidase (murein5px4px4p) (periplasm) (MDDCP2pp), EC 3.4.16.4
   H2O + Three disacharide linked murein units (pentapeptide crosslinked tetrapeptide (A2pm->D-ala) tetrapeptide corsslinked tetrapeptide (A2pm->D-ala)) (middle of chain) -> D-Alanine + Three disacharide linked murein units (tetrapeptide crosslinked tetrapeptide (A2pm->D-ala) & tetrapeptide corsslinked tetrapeptide (A2pm->D-ala)) (middle of chain)  (periplasm)
   Genes: WP_092873848.1 or WP_092877272.1 or WP_092879416.1 or WP_092879622.1